EMBL GEMs Janibacter limosus NBRC 16128: Arginine and proline metabolism
Organism: Janibacter limosus NBRC 16128
22 reactions and 26 genes.
The model file names no subsystems; reactions are grouped by the subsystem or pathway that their identifiers have in BiGG, VMH, KEGG or MetaCyc, so a group may be only a fragment of its pathway.

1. Acetylornithine deacetylase (ACODA), EC 3.5.1.16
   N2-Acetyl-L-ornithine + H2O => Acetate + Ornithine  (cytosol)
   Genes: WP_068258642.1 or WP_068260357.1

2. Ornithine carbamoyltransferase (OCBT), EC 2.1.3.3
   Carbamoyl phosphate + Ornithine <=> L-Citrulline + H+ + Phosphate  (cytosol)
   Genes: WP_068259503.1

3. Argininosuccinate synthase (ARGSS), EC 6.3.4.5
   L-Aspartate + ATP + L-Citrulline => AMP + N(omega)-(L-Arginino)succinate + H+ + Diphosphate  (cytosol)
   Genes: WP_068259356.1

4. Argininosuccinate lyase (ARGSL), EC 4.3.2.1
   N(omega)-(L-Arginino)succinate <=> L-Arginine + Fumarate  (cytosol)
   Genes: WP_068259356.1 or WP_068259515.1

5. Acetylornithine transaminase (ACOTA), EC 2.6.1.11
   N2-Acetyl-L-ornithine + 2-Oxoglutarate <=> N-Acetyl-L-glutamate 5-semialdehyde + L-Glutamate  (cytosol)
   Genes: WP_068259500.1 or WP_068261432.1

6. N-acetyl-g-glutamyl-phosphate reductase (AGPR), EC 1.2.1.38
   N-Acetyl-L-glutamate 5-semialdehyde + Nicotinamide adenine dinucleotide phosphate + Phosphate <=> N-Acetyl-L-glutamyl 5-phosphate + H+ + Nicotinamide adenine dinucleotide phosphate - reduced  (cytosol)
   Genes: WP_068259545.1

7. N-acetylornithine deacetylase (NACODA)
   N-Acetyl-L-glutamate 5-semialdehyde + H2O => Acetate + L-Glutamate 5-semialdehyde  (cytosol)
   Genes: WP_068258642.1 or WP_068260357.1

8. N-acetylglutamate synthase (ACGS), EC 2.3.1.1
   Acetyl-CoA + L-Glutamate => N-Acetyl-L-glutamate + Coenzyme A + H+  (cytosol)
   Genes: WP_068259491.1 or WP_068264715.1

9. Acetylglutamate kinase (ACGK), EC 2.7.2.8
   N-Acetyl-L-glutamate + ATP => N-Acetyl-L-glutamyl 5-phosphate + ADP  (cytosol)
   Genes: WP_068259494.1

10. Glutamate 5-kinase (GLU5K), EC 2.7.2.11
   ATP + L-Glutamate => ADP + L-Glutamate 5-phosphate  (cytosol)
   Genes: WP_068266167.1

11. Glutamate-5-semialdehyde dehydrogenase (G5SD), EC 1.2.1.41
   L-Glutamate 5-phosphate + H+ + Nicotinamide adenine dinucleotide phosphate - reduced => L-Glutamate 5-semialdehyde + Nicotinamide adenine dinucleotide phosphate + Phosphate  (cytosol)
   Genes: WP_068266158.1

12. Glutamate 5 semialdehyde dehydrogenase (G5SD2), EC 1.2.1.41
   L-Glutamate 5-phosphate + H+ + Nicotinamide adenine dinucleotide - reduced => L-Glutamate 5-semialdehyde + Nicotinamide adenine dinucleotide + Phosphate  (cytosol)
   Genes: WP_068266158.1

13. Carbamoyl-phosphate synthase (glutamine-hydrolysing) (CBPS), EC 6.3.5.5
   2 ATP + L-Glutamine + H2O + Bicarbonate => 2 ADP + Carbamoyl phosphate + L-Glutamate + 2 H+ + Phosphate  (cytosol)
   Genes: WP_068258504.1 or WP_068258505.1

14. Putrescine Transaminase (PTRCTA), EC 2.6.1.82
   2-Oxoglutarate + Putrescine => 4-Aminobutanal + L-Glutamate  (cytosol)
   Genes: WP_068265324.1

15. Aminobutyraldehyde dehydrogenase (ABUTD), EC 1.2.1.3
   4-Aminobutanal + H2O + Nicotinamide adenine dinucleotide => 4-Aminobutanoate + 2 H+ + Nicotinamide adenine dinucleotide - reduced  (cytosol)
   Genes: WP_068259908.1 or WP_084349302.1

16. 4-aminobutyrate transaminase (ABTA), EC 2.6.1.19
   4-Aminobutanoate + 2-Oxoglutarate => L-Glutamate + Succinic semialdehyde  (cytosol)
   Genes: WP_068261432.1 or WP_068265324.1

17. Succinate-semialdehyde dehydrogenase (NAD) (SSALx), EC 1.2.1.24
   H2O + Nicotinamide adenine dinucleotide + Succinic semialdehyde => 2 H+ + Nicotinamide adenine dinucleotide - reduced + Succinate  (cytosol)
   Genes: WP_068264779.1 or WP_068265587.1 or (WP_068262196.1 and WP_068264779.1)

18. Succinate-semialdehyde dehydrogenase (NADP) (SSALy), EC 1.2.1.79
   H2O + Nicotinamide adenine dinucleotide phosphate + Succinic semialdehyde => 2 H+ + Nicotinamide adenine dinucleotide phosphate - reduced + Succinate  (cytosol)
   Genes: WP_068262196.1 or WP_068262890.1 or WP_068264779.1 or WP_068265315.1 or WP_068265587.1 or (WP_068262196.1 and WP_068264779.1)

19. 1-pyrroline-5-carboxylate dehydrogenase (P5CD), EC 1.5.1.12
   1-Pyrroline-5-carboxylate + 2 H2O + Nicotinamide adenine dinucleotide => L-Glutamate + H+ + Nicotinamide adenine dinucleotide - reduced  (cytosol)
   Genes: WP_068264863.1

20. Pyrroline-5-carboxylate reductase (P5CR), EC 1.5.1.2
   1-Pyrroline-5-carboxylate + 2 H+ + Nicotinamide adenine dinucleotide phosphate - reduced => Nicotinamide adenine dinucleotide phosphate + L-Proline  (cytosol)
   Genes: WP_068266186.1

21. Proline dehydrogenase (PROD2), EC 1.5.99.8
   Flavin adenine dinucleotide oxidized + L-Proline => 1-Pyrroline-5-carboxylate + Flavin adenine dinucleotide reduced + H+  (cytosol)
   Genes: WP_068264863.1 or WP_068266189.1

22. Pyrroline-5-carboxylate reductase(nadh) (P5CRx), EC 1.5.99.8
   1-Pyrroline-5-carboxylate + 2 H+ + Nicotinamide adenine dinucleotide - reduced => Nicotinamide adenine dinucleotide + L-Proline  (cytosol)
   Genes: WP_068266186.1